Organism: Cucumis sativus L.
Source: MapMan bin assignment (PLAZA 5.0)

Subgroup 1 (1):
CsaV3_3G027830

Regulatory substrate adaptor of SCF ubiquitin ligase (1):
CsaV3_5G031400

MapMan bin: Secondary metabolism > phenolics > flavonoid biosynthesis > chalcones > chalcone synthase activity
Identifier: 9.2.2.2.1
Parent bin: Secondary metabolism > phenolics > flavonoid biosynthesis > chalcones
Child terms with annotated genes: Secondary metabolism > phenolics > flavonoid biosynthesis > chalcones > chalcone synthase activity > chalcone synthase (CHS) (1); Secondary metabolism > phenolics > flavonoid biosynthesis > chalcones > chalcone synthase activity > regulatory substrate adaptor of SCF ubiquitin ligase (KFB-CHS) (1)
